L-phenylalanine biosynthesis in Candidatus Nitrospira nitrosa

Class: Amino-acid biosynthesis. Proteins placed by automatic annotation (unreviewed entries).

Sub-pathway: phenylpyruvate from prephenate
Step 1 of 1: prephenate dehydratase (EC 4.2.1.51); chorismate mutase (EC 5.4.99.5). Genes: pheA (COMA1_11435, A0A0S4LAZ7)
  prephenate + H(+) = 3-phenylpyruvate + CO2 + H2O [RHEA:21648]
  chorismate = prephenate [RHEA:13897]
